L-glutamate degradation I

Organism: Ruegeria pomeroyi DSS-3
Source: RPOM246200Cyc 24.0 (computationally predicted pathway/genome database)

Reaction steps:
1. L-glutamate + H2O + NAD+ => 2-oxoglutarate + ammonium + NADH + H+ (EC 1.4.1.2; GLUTAMATE-DEHYDROGENASE-RXN)
   enzyme: glutamate dehydrogenase, encoded by SPO_RS08870

Genes (1): SPO_RS08870

Identifier: GLUTAMATE-DEG1-PWY
Synonyms: GDH shunt
Pathway class: L-glutamate Degradation
Evidence: computational
